Polyketide sugar unit biosynthesis - Fusobacterium necrophorum subsp. funduliforme
KEGG pathway fnf00523
Organism: Fusobacterium necrophorum subsp. funduliforme (Prokaryotes > Bacteria > Fusobacteriota > Fusobacterium)
Derived from the reference map by orthology, which does not show that the pathway is active here.
Class: Metabolism > Metabolism of terpenoids and polyketides

dTDP-L-Rha biosynthesis, Glc-1P => dTDP-L-Rha (module M00793, complete in this genome)
1) D-Glucose 1-phosphate => dTDP-glucose. dTTP + D-Glucose 1-phosphate <=> Diphosphate + dTDP-glucose (R02328, EC 2.7.7.24). Catalysed by glucose-1-phosphate thymidylyltransferase: rfbA (BSQ88_01805).
2) dTDP-glucose => dTDP-4-oxo-6-deoxy-D-glucose. dTDP-glucose <=> dTDP-4-oxo-6-deoxy-D-glucose + H2O (R06513, EC 4.2.1.46). Catalysed by dTDP-glucose 4,6-dehydratase: BSQ88_01820.
3) dTDP-4-oxo-6-deoxy-D-glucose <=> dTDP-4-dehydro-beta-L-rhamnose (R06514, EC 5.1.3.13). Catalysed by dTDP-4-dehydrorhamnose 3,5-epimerase: rfbC (BSQ88_01810).
4) dTDP-4-dehydro-beta-L-rhamnose => dTDP-L-rhamnose. dTDP-L-rhamnose + NADP+ <=> dTDP-4-dehydro-beta-L-rhamnose + NADPH + H+ (R02777, EC 1.1.1.133). Catalysed by dTDP-4-dehydrorhamnose reductase: rfbD (BSQ88_01815).

Modules complete in this genome
- dTDP-L-Rha biosynthesis, Glc-1P => dTDP-L-Rha (M00793)
